L-isoleucine biosynthesis in Filimonas lacunae

Class: Amino-acid biosynthesis. Proteins placed by automatic annotation (unreviewed entries).

Sub-pathway: 2-oxobutanoate from L-threonine
Step 1 of 1: threonine ammonia-lyase (EC 4.3.1.19). Genes: ilvA (SAMN05421788_114111, A0A1N7RG56)
  L-threonine = 2-oxobutanoate + NH4(+) [RHEA:22108]

Sub-pathway: L-isoleucine from 2-oxobutanoate
Step 1 of 4: acetolactate synthase (EC 2.2.1.6). Genes: SAMN05421788_114108 (A0A173MLK7), SAMN05421788_114109 (A0A173MLM7)
  2 pyruvate + H(+) = (2S)-2-acetolactate + CO2 [RHEA:25249]
Step 3 of 4: dihydroxy-acid dehydratase (EC 4.2.1.9). Genes: ilvD (SAMN05421788_114107, A0A173MLK9)
  (2R)-2,3-dihydroxy-3-methylbutanoate = 3-methyl-2-oxobutanoate + H2O [RHEA:24809]
  (2R,3R)-2,3-dihydroxy-3-methylpentanoate = (S)-3-methyl-2-oxopentanoate + H2O [RHEA:27694]
Step 4 of 4: branched-chain-amino-acid transaminase (EC 2.6.1.42). Genes: SAMN05421788_104125 (A0A173M9F1)
  L-isoleucine + 2-oxoglutarate = (S)-3-methyl-2-oxopentanoate + L-glutamate [RHEA:24801]
  L-valine + 2-oxoglutarate = 3-methyl-2-oxobutanoate + L-glutamate [RHEA:24813]
  L-leucine + 2-oxoglutarate = 4-methyl-2-oxopentanoate + L-glutamate [RHEA:18321]

Not placed at a step:
Other members. Genes: SAMN05421788_114110 (A0A1N7RHE5)
